Pathway: Pentose and glucuronate interconversions - Oleiphilus messinensis
KEGG pathway ome00040
Organism: Oleiphilus messinensis (Prokaryotes > Bacteria > other Gammaproteobacteria > Oleiphilus)
Genes are placed on KEGG's reference pathway by orthology. The organism may not use every step.
Class: Metabolism > Carbohydrate metabolism

Glucuronate degradation, glucuronate => pyruvate + glyceraldehyde-3P (module M00061, complete in this genome)
1) D-Glucuronate <=> D-Fructuronate (R01482, EC 5.3.1.12). Catalysed by glucuronate isomerase: OLMES_5482.
2) D-Fructuronate <=> D-Mannonate. D-Mannonate + NAD+ <=> D-Fructuronate + NADH + H+ (R02454, EC 1.1.1.57). Catalysed by fructuronate reductase: OLMES_5481.
3) D-Mannonate <=> 2-Dehydro-3-deoxy-D-gluconate. D-Mannonate <=> 2-Dehydro-3-deoxy-D-gluconate + H2O (R05606, EC 4.2.1.8). Catalysed by mannonate dehydratase: OLMES_5479.
4) 2-Dehydro-3-deoxy-D-gluconate <=> 2-Dehydro-3-deoxy-6-phospho-D-gluconate. ATP + 2-Dehydro-3-deoxy-D-gluconate <=> ADP + 2-Dehydro-3-deoxy-6-phospho-D-gluconate (R01541, EC 2.7.1.45). Catalysed by 2-dehydro-3-deoxygluconokinase: OLMES_5483.
5) 2-Dehydro-3-deoxy-6-phospho-D-gluconate <=> Pyruvate + D-Glyceraldehyde 3-phosphate. 2-Dehydro-3-deoxy-6-phospho-D-gluconate <=> D-Glyceraldehyde 3-phosphate + Pyruvate (R05605, EC 4.1.2.14). Catalysed by 2-dehydro-3-deoxyphosphogluconate aldolase / (4S)-4-hydroxy-2-oxoglutarate aldolase: OLMES_5127.

Further reactions
UDP-glucose <=> UDP-glucuronate. UDP-glucose + H2O + 2 NAD+ <=> UDP-glucuronate + 2 NADH + 2 H+ (R00286, EC 1.1.1.22). Catalysed by UDPglucose 6-dehydrogenase: OLMES_2117, OLMES_3116.
D-Glucose 1-phosphate => UDP-glucose. UTP + D-Glucose 1-phosphate <=> Diphosphate + UDP-glucose (R00289, EC 2.7.7.9). Catalysed by UTP--glucose-1-phosphate uridylyltransferase: OLMES_2943.
D-Galacturonate <=> D-Tagaturonate (R01983, EC 5.3.1.12). Catalysed by glucuronate isomerase: OLMES_5482.
D-Ribulose 5-phosphate <=> D-Xylulose 5-phosphate (R01529, EC 5.1.3.1). Catalysed by ribulose-phosphate 3-epimerase: OLMES_4530.

Modules complete in this genome
Glucuronate degradation, glucuronate => pyruvate + glyceraldehyde-3P (M00061)
